A KEGG organism pathway
Organism: Prevotella dentalis (Prokaryotes > Bacteria > Bacteroidota > Prevotella)
Genes are placed on KEGG's reference pathway by orthology. The organism may not use every step.

Reactions:
* Propanoyl-CoA <=> Propionyladenylate. Propionyladenylate + CoA <=> AMP + Propanoyl-CoA (R00926, EC 6.2.1.1). Catalysed by acetyl-CoA synthetase: Prede_0152.
* Propionyladenylate <=> Propanoate. ATP + Propanoate <=> Diphosphate + Propionyladenylate (R01354, EC 6.2.1.1). Catalysed by acetyl-CoA synthetase: Prede_0152.
* Propanoyl phosphate <=> Propanoyl-CoA. Propanoyl-CoA + Orthophosphate <=> Propanoyl phosphate + CoA (R00921, EC 2.3.1.8). Catalysed by phosphate acetyltransferase: Prede_0133.
* Propanoyl-CoA => Succinyl-CoA. Propanoyl-CoA + Succinate <=> Succinyl-CoA + Propanoate (R11773, EC 2.8.3.27). Catalysed by propionyl-CoA:succinyl-CoA transferase: Prede_1444.
* 2-Oxobutanoate <=> Propanoyl-CoA. 2-Oxobutanoate + CoA <=> Propanoyl-CoA + Formate (R06987, EC 2.3.1.54). Catalysed by formate C-acetyltransferase: Prede_2033.
* Enzyme N6-(dihydrolipoyl)lysine => Enzyme N6-(lipoyl)lysine. Enzyme N6-(dihydrolipoyl)lysine + NAD+ <=> Enzyme N6-(lipoyl)lysine + NADH + H+ (R07618, EC 1.8.1.4). Catalysed by dihydrolipoyl dehydrogenase: Prede_1945.
* Propanoate <=> Propanoyl phosphate. ATP + Propanoate <=> ADP + Propanoyl phosphate (R01353, EC 2.7.2.1). Catalysed by acetate kinase: Prede_0134.

The pathway described above: Propanoate metabolism - Prevotella dentalis
KEGG pathway pdt00640
Class: Metabolism > Carbohydrate metabolism
